Organism: Brachypodium distachyon
Source: MapMan bin assignment (PLAZA 5.0)

Genes assigned to this bin (1):
- LOC100830939 (protein SHORTAGE IN CHIASMATA 1)

MapMan bin: Cell cycle organisation > mitosis and meiosis > meiotic recombination > meiotic crossover > class I interference-sensitive crossover pathway > SHOC1-PTD heterodimer > endonuclease component SHOC1/ZIP2
Identifier: 13.3.5.5.1.4.2
Parent bin: Cell cycle organisation > mitosis and meiosis > meiotic recombination > meiotic crossover > class I interference-sensitive crossover pathway > SHOC1-PTD heterodimer
